Glycolysis in Tolypocladium capitatum

Class: Carbohydrate degradation. Proteins placed by automatic annotation (unreviewed entries).

Sub-pathway: D-glyceraldehyde 3-phosphate and glycerone phosphate from D-glucose
Step 1 of 4: hexokinase (EC 2.7.1.1). Genes: TCAP_07352 (A0A2K3PZD9)
  a D-hexose + ATP = a D-hexose 6-phosphate + ADP + H(+) [RHEA:22740]
  D-fructose + ATP = D-fructose 6-phosphate + ADP + H(+) [RHEA:16125]
Step 2 of 4: glucose-6-phosphate isomerase (EC 5.3.1.9). Genes: pgi (TCAP_01051, A0A2K3QNC9)
  alpha-D-glucose 6-phosphate = beta-D-fructose 6-phosphate [RHEA:11816]
Step 3 of 4: 6-phosphofructokinase (EC 2.7.1.11). Genes: TCAP_02868 (A0A2K3QI16)
  beta-D-fructose 6-phosphate + ATP = beta-D-fructose 1,6-bisphosphate + ADP + H(+) [RHEA:16109]
Step 4 of 4: fructose-bisphosphate aldolase (EC 4.1.2.13). Genes: TCAP_04300 (A0A2K3QDZ3)
  beta-D-fructose 1,6-bisphosphate = D-glyceraldehyde 3-phosphate + dihydroxyacetone phosphate [RHEA:14729]

Sub-pathway: D-glyceraldehyde 3-phosphate from glycerone phosphate
Step 1 of 1: triose-phosphate isomerase (EC 5.3.1.1). Genes: TCAP_06403 (A0A2K3Q7Z2)
  D-glyceraldehyde 3-phosphate = dihydroxyacetone phosphate [RHEA:18585]

Sub-pathway: pyruvate from D-glyceraldehyde 3-phosphate
Step 1 of 5: glyceraldehyde-3-phosphate dehydrogenase (phosphorylating) (EC 1.2.1.12); glyceraldehyde-3-phosphate dehydrogenase (NAD(P)(+)) (phosphorylating) (EC 1.2.1.59). Genes: TCAP_01554 (A0A2K3QLX1)
  D-glyceraldehyde 3-phosphate + phosphate + NAD(+) = (2R)-3-phospho-glyceroyl phosphate + NADH + H(+) [RHEA:10300]
Step 3 of 5: phosphoglycerate mutase (2,3-diphosphoglycerate-dependent) (EC 5.4.2.11); phosphoglycerate mutase (2,3-diphosphoglycerate-independent) (EC 5.4.2.12). Genes: TCAP_01219 (A0A2K3QMU8)
  (2R)-2-phosphoglycerate = (2R)-3-phosphoglycerate [RHEA:15901]
Step 4 of 5: phosphopyruvate hydratase (EC 4.2.1.11). Genes: TCAP_05605 (A0A2K3QA96)
  (2R)-2-phosphoglycerate = phosphoenolpyruvate + H2O [RHEA:10164]
Step 5 of 5: pyruvate kinase (EC 2.7.1.40). Genes: TCAP_03465 (A0A2K3QGC9)
  pyruvate + ATP = phosphoenolpyruvate + ADP + H(+) [RHEA:18157]

Not placed at a step:
Other members. Genes: TCAP_05919 (A0A2K3Q9A8), TCAP_05591 (A0A2K3QAA0), TCAP_00407 (A0A2K3QQ61)
